AMP biosynthesis via salvage pathway in Nannocystis exedens

Class: Purine metabolism. Proteins placed by automatic annotation (unreviewed entries).

Sub-pathway: AMP from ADP
Step 1 of 1: adenylate kinase (EC 2.7.4.3). Genes: adk (SAMN02745121_02902, A0A1I1XJE0)
  AMP + ATP = 2 ADP [RHEA:12973]

Sub-pathway: AMP from adenine
Step 1 of 1: adenine phosphoribosyltransferase (EC 2.4.2.7). Genes: apt (SAMN02745121_02278, A0A1I1WE33)
  AMP + diphosphate = 5-phospho-alpha-D-ribose 1-diphosphate + adenine [RHEA:16609]
